Pathway: O-Antigen nucleotide sugar biosynthesis - Candidatus Odyssella acanthamoebae
KEGG pathway paca00541
Organism: Candidatus Odyssella acanthamoebae (Prokaryotes > Bacteria > Alphaproteobacteria > Odyssella)
Projected from a reference pathway through KEGG orthologs, so not all of it need apply to this organism.
Class: Metabolism > Glycan biosynthesis and metabolism

## UDP-GalNAcA biosynthesis, UDP-GlcNAc => UDP-GalNAcA (module M01036, partly present)
(1) UDP-N-acetyl-alpha-D-glucosamine => UDP-N-acetyl-2-amino-2-deoxy-D-glucuronate. UDP-N-acetyl-alpha-D-glucosamine + 2 NAD+ + H2O <=> UDP-N-acetyl-2-amino-2-deoxy-D-glucuronate + 2 NADH + 2 H+ (R00421, EC 1.1.1.136). Catalysed by UDP-N-acetyl-D-glucosamine/UDP-N-acetyl-D-galactosamine dehydrogenase: ID47_10130.
(2) UDP-N-acetyl-2-amino-2-deoxy-D-glucuronate <=> UDP-N-acetyl-D-galactosaminuronic acid. Reaction R08706. No gene is listed for this step.
(3) From the substrate of step 1: UDP-N-acetyl-alpha-D-glucosamine => UDP-N-acetyl-D-galactosamine. Reaction R00418. No gene is listed for this step.
(4) UDP-N-acetyl-D-galactosamine => UDP-N-acetyl-D-galactosaminuronic acid. UDP-N-acetyl-D-galactosamine + 2 NAD+ + H2O <=> UDP-N-acetyl-D-galactosaminuronic acid + 2 NADH + 2 H+ (R06894, EC 1.1.1.-). Catalysed by UDP-N-acetyl-D-glucosamine/UDP-N-acetyl-D-galactosamine dehydrogenase: ID47_10130.

## Further reactions
  UDP-N-acetyl-alpha-D-glucosamine <=> UDP-N-acetyl-D-mannosamine (R00420, EC 5.1.3.14). Catalysed by UDP-N-acetylglucosamine 2-epimerase (non-hydrolysing): ID47_09715.
  D-Glucose 1-phosphate <=> UDP-glucose. UTP + D-Glucose 1-phosphate <=> Diphosphate + UDP-glucose (R00289, EC 2.7.7.9). Catalysed by UTP--glucose-1-phosphate uridylyltransferase: ID47_00245.
  N-Acetyl-alpha-D-glucosamine 1-phosphate => UDP-N-acetyl-alpha-D-glucosamine. UTP + N-Acetyl-alpha-D-glucosamine 1-phosphate <=> Diphosphate + UDP-N-acetyl-alpha-D-glucosamine (R00416, EC 2.7.7.23). Catalysed by bifunctional UDP-N-acetylglucosamine pyrophosphorylase / glucosamine-1-phosphate N-acetyltransferase: ID47_11710.

## Other genes on the map
  ID47_08300: hypothetical protein [K08679; EC 5.1.3.6]
  ID47_00250: phosphomannomutase [K01840; EC 5.4.2.8]
